EMBL GEMs Treponema brennaborense DSM 12168: Tyrosine, Tryptophan, and Phenylalanine Metabolism
Organism: Treponema brennaborense DSM 12168
21 reactions and 21 genes.
The model file names no subsystems; reactions are grouped by the subsystem or pathway that their identifiers have in BiGG, VMH, KEGG or MetaCyc, so a group may be only a fragment of its pathway.

1. 3-deoxy-D-arabino-heptulosonate 7-phosphate synthetase, EC 2.5.1.54
   D-Erythrose 4-phosphate + H2O + Phosphoenolpyruvate => 2-Dehydro-3-deoxy-D-arabino-heptonate 7-phosphate + Phosphate  (cytosol)
   Genes: WP_013757997.1 or WP_013758415.1

2. 3-dehydroquinate synthase, EC 4.2.3.4
   2-Dehydro-3-deoxy-D-arabino-heptonate 7-phosphate => 3-Dehydroquinate + Phosphate  (cytosol)
   Genes: WP_013757968.1 or WP_013758716.1

3. 3-dehydroquinate dehydratase, irreversible, EC 4.2.1.10
   3-Dehydroquinate => 3-Dehydroshikimate + H2O  (cytosol)

4. Shikimate dehydrogenase, EC 1.1.1.282
   3-Dehydroshikimate + H+ + NADPH <=> NADP+ + Shikimate  (cytosol)
   Genes: WP_013759310.1

5. Shikimate kinase, EC 2.7.1.71
   ATP + Shikimate => ADP + H+ + Shikimate 5-phosphate  (cytosol)
   Genes: WP_083816413.1

6. 3-phosphoshikimate 1-carboxyvinyltransferase, EC 2.5.1.19
   Phosphoenolpyruvate + Shikimate 5-phosphate <=> 5-O-(1-Carboxyvinyl)-3-phosphoshikimate + Phosphate  (cytosol)
   Genes: WP_013758016.1

7. Chorismate synthase, EC 4.2.3.5
   5-O-(1-Carboxyvinyl)-3-phosphoshikimate => Chorismate + Phosphate  (cytosol)
   Genes: WP_013759063.1

8. Anthranilate synthase, EC 4.1.3.27
   Chorismate + L-Glutamine => Anthranilate + L-Glutamate + H+ + Pyruvate  (cytosol)
   Genes: WP_013758750.1 or WP_013758751.1

9. Anthranilate phosphoribosyltransferase, EC 2.4.2.18
   Anthranilate + 5-Phospho-alpha-D-ribose 1-diphosphate => Diphosphate + N-(5-Phospho-D-ribosyl)anthranilate  (cytosol)
   Genes: WP_013758750.1 or WP_013758751.1

10. Phosphoribosylanthranilate isomerase (irreversible), EC 5.3.1.24
   N-(5-Phospho-D-ribosyl)anthranilate => 1-(2-Carboxyphenylamino)-1-deoxy-D-ribulose 5-phosphate  (cytosol)
   Genes: WP_013758752.1

11. Indole-3-glycerol-phosphate synthase, EC 4.1.1.48
   1-(2-Carboxyphenylamino)-1-deoxy-D-ribulose 5-phosphate + H+ => C'-(3-Indolyl)-glycerol 3-phosphate + CO2 + H2O  (cytosol)

12. Tryptophan synthase (indoleglycerol phosphate), EC 4.2.1.20
   C'-(3-Indolyl)-glycerol 3-phosphate + L-Serine => Glyceraldehyde 3-phosphate + H2O + L-Tryptophan  (cytosol)
   Genes: WP_013758753.1 or (WP_013757226.1 and WP_013758754.1) or (WP_013758753.1 and WP_013758754.1)

13. Tryptophan synthase (indoleglycerol phosphate), EC 4.2.1.20
   C'-(3-Indolyl)-glycerol 3-phosphate => Glyceraldehyde 3-phosphate + Indole  (cytosol)
   Genes: WP_013758754.1

14. Tryptophan synthase (indole), EC 4.2.1.20
   Indole + L-Serine => H2O + L-Tryptophan  (cytosol)
   Genes: WP_013757226.1 or WP_013758753.1

15. Phenylalanine transaminase, EC 2.6.1.9
   2-Oxoglutarate + L-Phenylalanine <=> L-Glutamate + Phenylpyruvate  (cytosol)
   Genes: WP_013757908.1 or WP_013758640.1 or WP_013758766.1 or WP_013758798.1 or WP_013759260.1

16. Tyrosine transaminase, EC 2.6.1.1, 2.6.1.5, 2.6.1.57
   2-Oxoglutarate + L-Tyrosine <=> 3-(4-Hydroxyphenyl)pyruvate + L-Glutamate  (cytosol)
   Genes: WP_013757908.1 or WP_013758640.1 or WP_013758766.1 or WP_013758798.1 or WP_013759260.1

17. Indolepyruvate ferredoxin oxidoreductase (hydroxyphenylpyvurate)
   3-(4-Hydroxyphenyl)pyruvate + CoA + Ferredoxin (oxidized form 4:2) <=> CO2 + H+ + 4 Hydroxyphenylacetyl CoA C29H42N7O18P3S + Ferredoxin (reduced form 4:2)  (cytosol)

18. Indolepyruvate ferredoxin oxidoreductase (phenylpyvurate)
   CoA + Phenylpyruvate + Ferredoxin (oxidized form 4:2) <=> CO2 + H+ + Phenylacetyl-CoA + Ferredoxin (reduced form 4:2)  (cytosol)

19. Indolepyruvate ferredoxin oxidoreductase
   CoA + Indolepyruvate + Ferredoxin (oxidized form 4:2) <=> CO2 + H+ + Ferredoxin (reduced form 4:2) + S-2-(indol-3-yl)acetyl-CoA  (cytosol)

20. Chorismate mutase, EC 5.4.99.5
   Chorismate => Prephenate  (cytosol)
   Genes: WP_013757997.1 or WP_013758498.1

21. Prephenate dehydrogenase, EC 1.3.1.12
   NAD+ + Prephenate => 3-(4-Hydroxyphenyl)pyruvate + CO2 + NADH  (cytosol)
   Genes: WP_013757996.1

Genes: WP_013758750.1, WP_013758751.1, WP_013757997.1, WP_013758498.1, WP_013759063.1, WP_013758415.1, WP_013757968.1, WP_013758716.1, WP_013757908.1, WP_013758640.1, WP_013758766.1, WP_013758798.1, WP_013759260.1, WP_013757996.1, WP_013758752.1, WP_013758016.1, WP_013759310.1, WP_083816413.1, WP_013758753.1, WP_013757226.1, WP_013758754.1